Predicted complex AURKC-NXNL2-USP19
Organism: Homo sapiens
Complex Portal accession: CPX-19405

Components:
- USP19 (Ubiquitin carboxyl-terminal hydrolase 19, UniProt O94966)
- NXNL2 (Nucleoredoxin-like protein 2, UniProt Q5VZ03)
- AURKC (Aurora kinase C, UniProt Q9UQB9)

hu.MAP: huMAP3_04596.1
Evidence: machine learning method evidence used in automatic assertion (ECO:0008004)